Transport, Outer Membrane in Deinococcus proteolyticus MRP
Subsystem of EMBL GEMs Deinococcus proteolyticus MRP, a genome-scale metabolic model of Deinococcus proteolyticus MRP. It holds 12 reactions and 2 genes.
The model file names no subsystems; reactions are grouped by the subsystem or pathway that their identifiers have in BiGG, VMH, KEGG or MetaCyc, so a group may be only a fragment of its pathway.

- 3,4-Dihydroxybenzoate [extracellular space] <=> 3,4-Dihydroxybenzoate [periplasm]. 3,4DHBZt2, no gene assigned.
- 3-Methylbutanoic acid [extracellular space] <=> 3-Methylbutanoic acid [periplasm]. 3-methylbutanoic acid transport via diffusion (extracellular to periplasm), encoded by WP_013613864.1.
- 4-Hydroxybenzoate [extracellular space] <=> 4-Hydroxybenzoate [periplasm]. 4-Hydroxybenzoate transport (extracellular), encoded by WP_013613864.1.
- Adenosine [extracellular space] <=> Adenosine [periplasm]. Adenosine transport via diffusion (extracellular to periplasm), no gene assigned.
- Arsenate [extracellular space] <=> Arsenate [periplasm]. Arsenate transporter (extracellular to periplasm), encoded by WP_013613864.1.
- Benzoate [extracellular space] <=> Benzoate [periplasm]. Benzoate transport via diffusion (extracellular to periplasm), encoded by WP_013613864.1.
- Guanine [extracellular space] <=> Guanine [periplasm]. Guanine transport via diffusion (extracellular to periplasm), encoded by WP_013613864.1.
- 4-Hydroxyphenylacetate [extracellular space] <=> 4-Hydroxyphenylacetate [periplasm]. 4-hydroxyphenylacetate transport via diffusion (extracellular to periplasm), encoded by WP_013623047.1.
- Inosine [extracellular space] <=> Inosine [periplasm]. Inosine transport via diffusion (extracellular to periplasm), no gene assigned.
- H+ [periplasm] + Salmochelin-S4-Fe-III [extracellular space] => H+ [cytosol] + Salmochelin-S4-Fe-III [periplasm]. Salmochelin S4 Fe III transport via ton system extracellular, no gene assigned.
- Toluene [extracellular space] <=> Toluene [periplasm]. Toluene  outer membrane porin transport, encoded by WP_013613864.1.
- Uridine [extracellular space] <=> Uridine [periplasm]. Uridine transport via diffusion (extracellular to periplasm), no gene assigned.

Genes: WP_013613864.1, WP_013623047.1